CD6: predicted functional interactions
Reactome functional interaction network. Organism: Homo sapiens.

CD6 has a predicted functional interaction (classifier score) with ALCAM (0.91), CD2 (0.98), CD247 (0.97), CD3D (0.95), CD3E (0.97), CD3G (0.97), CD40LG (0.94), CD7 (0.91), CD8A (0.93), CD96 (0.91), CORO1A (0.91), CTLA4 (0.90), DOCK2 (0.91), EOMES (0.89), FASLG (0.91), GZMM (0.90), ICAM3 (0.92), IL10RA (0.88), IL18RAP (0.88), ITGAL (0.92), ITK (0.93), LY9 (0.94), PARVG (0.89), PTPRC (0.95), SASH3 (0.89), SH2D1A (0.91), SIRPG (0.89), SIT1 (0.95), SLAMF1 (0.93), SLAMF6 (0.92), SPN (0.95), THEMIS (0.93), TRAC (0.94), TRAT1 (0.89), TRAV13-1 (0.89), TRBC1 (0.97), TRBC2 (0.92), TRBV20-1 (0.91), ZAP70 (0.94).